SRP14: predicted functional interactions
Reactome functional interaction network. Organism: Homo sapiens.

SRP14 has a predicted functional interaction (classifier score) with RPL26L1 (0.90), SPCS1 (0.88).